Organism: Glycine max
Source: MapMan bin assignment (MapMan store resource 533)

Component (2):
LOC100816002 glyma.09g060100

Component (2):
LOC100797038 LOC100798519

MapMan bin: DNA damage response > nonhomologous end-joining (NHEJ) repair > LIG4-XRCC4 ligase complex
Identifier: 14.4.3
Parent bin: DNA damage response > nonhomologous end-joining (NHEJ) repair
Child terms with annotated genes: DNA damage response > nonhomologous end-joining (NHEJ) repair > LIG4-XRCC4 ligase complex > DNA ligase component LIG4 (2); DNA damage response > nonhomologous end-joining (NHEJ) repair > LIG4-XRCC4 ligase complex > component XRCC4 (2)
